A KEGG organism pathway
Organism: Balaenoptera musculus (blue whale) (Eukaryotes > Animals > Mammals > Artiodactyla)
Projected from a reference pathway through KEGG orthologs, so not all of it need apply to this organism.

Reaction sequence 1:
1) Propanoyl-CoA => (S)-Methylmalonyl-CoA. ATP + Propanoyl-CoA + HCO3- <=> ADP + Orthophosphate + (S)-Methylmalonyl-CoA (R01859, EC 6.4.1.3). Catalysed by propionyl-CoA carboxylase alpha subunit: PCCA (118883970); propionyl-CoA carboxylase beta subunit: PCCB (118894646).
2) (S)-Methylmalonyl-CoA => (R)-Methylmalonyl-CoA. (R)-Methylmalonyl-CoA <=> (S)-Methylmalonyl-CoA (R02765, EC 5.1.99.1). Catalysed by methylmalonyl-CoA/ethylmalonyl-CoA epimerase: MCEE (118890768).
3) (R)-Methylmalonyl-CoA <=> Succinyl-CoA (R00833, EC 5.4.99.2). Catalysed by methylmalonyl-CoA mutase: MMUT (118903617).

Reaction sequence 2 (genes listed for only part of it):
1) D-Ribulose 1,5-bisphosphate => 2-Phosphoglycolate + 3-Phospho-D-glycerate. Reaction R03140. No gene is listed for this step.
2) 2-Phosphoglycolate => Glycolate. 2-Phosphoglycolate + H2O <=> Glycolate + Orthophosphate (R01334, EC 3.1.3.18). Catalysed by phosphoglycolate phosphatase: PGP (118882009).
3) Glycolate + Oxygen <=> Glyoxylate + Hydrogen peroxide (R00475, EC 1.1.3.15). Catalysed by (S)-2-hydroxy-acid oxidase: HAO2 (118899391), HAO1 (118880715).
4) Hydrogen peroxide => Oxygen. 2 Hydrogen peroxide <=> Oxygen + 2 H2O (R00009, EC 1.11.1.6). Catalysed by catalase: CAT (118899997).
5) From the product of step 3: Glyoxylate + L-Glutamate => 2-Oxoglutarate + Glycine. Glycine + 2-Oxoglutarate <=> Glyoxylate + L-Glutamate (R00372, EC 2.6.1.44). Catalysed by alanine-glyoxylate transaminase / serine-glyoxylate transaminase / serine-pyruvate transaminase: AGXT (118898116).
Alternative to step 5: Glyoxylate => Glycine. L-Alanine + Glyoxylate <=> Pyruvate + Glycine (R00369, EC 2.6.1.44). Catalysed by alanine-glyoxylate transaminase / serine-glyoxylate transaminase / serine-pyruvate transaminase: AGXT.
6) Glycine => L-Serine. 5,10-Methylenetetrahydrofolate + Glycine + H2O <=> Tetrahydrofolate + L-Serine (R00945, EC 2.1.2.1). Catalysed by glycine hydroxymethyltransferase: SHMT1 (118886575), SHMT2 (118901928).
7) L-Serine + Glyoxylate <=> Hydroxypyruvate + Glycine (R00588, EC 2.6.1.45). Catalysed by alanine-glyoxylate transaminase / serine-glyoxylate transaminase / serine-pyruvate transaminase: AGXT.
8) Hydroxypyruvate => D-Glycerate. D-Glycerate + NAD+ <=> Hydroxypyruvate + NADH + H+ (R01388, EC 1.1.1.81). Catalysed by glyoxylate/hydroxypyruvate reductase: GRHPR (118896801). Alternatively: D-Glycerate + NADP+ <=> Hydroxypyruvate + NADPH + H+ (R01392, EC 1.1.1.79, 1.1.1.81). Catalysed by glyoxylate/hydroxypyruvate reductase: GRHPR.
9) D-Glycerate => 3-Phospho-D-glycerate. Reaction R01514. No gene is listed for this step.
10) From the product of step 7: Glycine => Ammonia. Glycine + Tetrahydrofolate + NAD+ <=> 5,10-Methylenetetrahydrofolate + Ammonia + CO2 + NADH + H+ (R01221, EC 1.4.1.27). Catalysed by glycine cleavage system P protein (glycine dehydrogenase): GLDC (118896876); dihydrolipoyl dehydrogenase: 118898130, DLD (118900721); glycine cleavage system T protein (aminomethyltransferase): AMT (118903779); glycine cleavage system H protein: GCSH (118885262), 118893345, 118887075, 118893621, 118901030, 118888495, 118894893, 118896135, 118902442, 118883331.

Reaction sequence 3 (genes listed for only part of it):
1) Acetyl-CoA + Oxaloacetate <=> Citrate. Citrate + CoA <=> Acetyl-CoA + H2O + Oxaloacetate (R00351, EC 2.3.3.1). Catalysed by citrate synthase: CS (118901798).
2) Citrate <=> cis-Aconitate. Citrate <=> cis-Aconitate + H2O (R01325, EC 4.2.1.3). Catalysed by aconitate hydratase: ACO2 (118902121), ACO1 (118896521).
3) cis-Aconitate <=> Isocitrate. Isocitrate <=> cis-Aconitate + H2O (R01900, EC 4.2.1.3). Catalysed by aconitate hydratase: ACO2, ACO1.
4) Isocitrate => Glyoxylate. Reaction R00479. No gene is listed for this step.
5) Acetyl-CoA + Glyoxylate => (S)-Malate. Reaction R00472 or R00473 then R10612. No gene is listed for this step.
6) (S)-Malate <=> Oxaloacetate. (S)-Malate + NAD+ <=> Oxaloacetate + NADH + H+ (R00342, EC 1.1.1.37). Catalysed by malate dehydrogenase: MDH1 (118905888); malate dehydrogenase: MDH2 (118881004).

Further reactions:
Acetyl-CoA => Acetoacetyl-CoA. 2 Acetyl-CoA <=> CoA + Acetoacetyl-CoA (R00238, EC 2.3.1.9). Catalysed by acetyl-CoA C-acetyltransferase: ACAT2 (118905047), ACAT1 (118899203).
(2S)-Ethylmalonyl-CoA <=> (2R)-Ethylmalonyl-CoA (R09979, EC 5.1.99.1). Catalysed by methylmalonyl-CoA/ethylmalonyl-CoA epimerase: MCEE.
Glycolate <=> Glyoxylate. Glycolate + NADP+ <=> Glyoxylate + NADPH + H+ (R00465, EC 1.1.1.79). Catalysed by glyoxylate/hydroxypyruvate reductase: GRHPR.
L-Glutamate => L-Glutamine. ATP + L-Glutamate + Ammonia <=> ADP + Orthophosphate + L-Glutamine (R00253, EC 6.3.1.2). Catalysed by glutamine synthetase: 118900178, GLUL (118896548).
Hydroxypyruvate <=> 2-Hydroxy-3-oxopropanoate (R01394, EC 5.3.1.22). Catalysed by hydroxypyruvate isomerase: HYI (118892714).
D-Glycerate => 2-Phospho-D-glycerate. D-Glycerate + ATP <=> 2-Phospho-D-glycerate + ADP (R08572, EC 2.7.1.165). Catalysed by glycerate 2-kinase: GLYCTK (118904149).
Acetate => Acetyl-CoA. ATP + Acetate + CoA <=> AMP + Diphosphate + Acetyl-CoA (R00235, EC 6.2.1.1). Catalysed by acetyl-CoA synthetase: ACSS2 (118881045), ACSS1 (118881083).
4-Hydroxy-2-oxoglutarate <=> Pyruvate + Glyoxylate (R00470, EC 4.1.3.16). Catalysed by 4-hydroxy-2-oxoglutarate aldolase: HOGA1 (118882584).
N-Formylderivatives => Formate. L-Formylkynurenine + H2O <=> Formate + L-Kynurenine (R01959, EC 3.5.1.9). Catalysed by arylformamidase: AFMID (118886129).

Compounds on the reference map, across all species:
Oxygen; CO2; Ammonia; Pyruvate; Acetyl-CoA; L-Glutamate; 2-Oxoglutarate; Hydrogen peroxide; Acetate; Oxaloacetate; Glycine; Succinate; Glyoxylate; Formate; L-Glutamine; L-Serine; Succinyl-CoA; Propanoyl-CoA; Glycerone phosphate; Butanoyl-CoA; (S)-Malate; Citrate; Glycolate; Hydroxypyruvate; 3-Phospho-D-glycerate; Oxalate; D-Glycerate; Glycolaldehyde; Isocitrate; Oxalyl-CoA; Acetoacetyl-CoA; cis-Aconitate; meso-Tartaric acid; 2-Phospho-D-glycerate; (S)-Methylmalonyl-CoA; Formyl-CoA; Crotonoyl-CoA; Pentanoyl-CoA; (R,R)-Tartaric acid; Dihydroxyfumarate; 2-Phosphoglycolate; 4-Hydroxy-2-oxoglutarate; 2-Hydroxy-3-oxopropanoate; D-Ribulose 1,5-bisphosphate; (R)-Methylmalonyl-CoA; Ethylene glycol; Mesaconate; 3-Ethylmalate; 3-Oxalomalate; 3-Propylmalate; Formyl phosphate; 2-Hydroxy-3-oxoadipate; 2-Hydroxy-3-oxosuccinate; trans-2,3-Epoxysuccinate; (R)-3-Hydroxybutanoyl-CoA; L-threo-3-Methylaspartate; L-Malyl-CoA; L-erythro-3-Methylmalyl-CoA; 2-Methylfumaryl-CoA; N-Formylderivatives; (2S)-Ethylmalonyl-CoA; (2S)-Methylsuccinyl-CoA; (2R)-Ethylmalonyl-CoA; D-Ribulose 1-phosphate

This pathway is Glyoxylate and dicarboxylate metabolism - Balaenoptera musculus (blue whale).
KEGG pathway bmus00630
Class: Metabolism > Carbohydrate metabolism

Modules complete in this genome:
Propanoyl-CoA metabolism, propanoyl-CoA => succinyl-CoA (M00741)
Glycine cleavage system (M00621)

Related pathways:
Glycolysis / Gluconeogenesis; Citrate cycle (TCA cycle); Pentose phosphate pathway; Ascorbate and aldarate metabolism; Fatty acid degradation; Purine metabolism; Alanine, aspartate and glutamate metabolism; Glycine, serine and threonine metabolism; Pyruvate metabolism; Vitamin B6 metabolism; Nitrogen metabolism
